One subsystem of Path2Models BMID000000141901, a genome-scale metabolic model of Cupriavidus pinatubonensis (strain JMP134 / LMG 1197): 1 reaction and 4 genes.
The model assigns no subsystems; reactions are grouped by the KEGG pathway of their KEGG reaction, so a group may be only a fragment of its pathway. Arrows are two-way because the pipeline did not curate directions.

reaction | equation | compartment | EC | gene rule | PMID
FMNH2:NAD+ oxidoreductase | 2 H(+) + NADH(2-) + flavin mononucleotide <-> FMNH2 + NAD(+) | intracellular | 1.5.1.-, 1.5.1.29, 1.5.1.39, 1.5.1.41, 1.5.1.42 | Reut_A2705 or MetaCyc_GIW3_4140_MONOMER or MetaCyc_GIW3_4393_MONOMER or MetaCyc_GIW3_1592_MONOMER | -

Subsystem: Biosynthesis of type II polyketide products